Organism: Digitaria exilis
Source: MapMan bin assignment (PLAZA 5.0)

Genes assigned to this bin (2):
- Dexi1B01G0027250
- Dexi1A01G0028230

MapMan bin: RNA processing > messenger ribonucleoparticle (mRNP) export > TREX/THO mRNP trafficking complex > THO subcomplex > component THOC5
Identifier: 16.10.1.1.4
Parent bin: RNA processing > messenger ribonucleoparticle (mRNP) export > TREX/THO mRNP trafficking complex > THO subcomplex
